Organism: Trinickia fusca. Proteins placed by automatic annotation (unreviewed entries).

Sub-pathway: L-ectoine from L-aspartate 4-semialdehyde
Step 1 of 3: diaminobutyrate--2-oxoglutarate transaminase (EC 2.6.1.76). Genes: ectB (D7S89_03245, A0A494XU98)
  L-2,4-diaminobutanoate + 2-oxoglutarate = L-aspartate 4-semialdehyde + L-glutamate [RHEA:11160]

Pathway: ectoine biosynthesis (amine and polyamine biosynthesis) in Trinickia fusca.
